1-deoxy-D-xylulose 5-phosphate biosynthesis in Gulosibacter chungangensis

Class: Metabolic intermediate biosynthesis. Proteins placed by automatic annotation (unreviewed entries).

Sub-pathway: 1-deoxy-D-xylulose 5-phosphate from D-glyceraldehyde 3-phosphate and pyruvate
Step 1 of 1: 1-deoxy-D-xylulose-5-phosphate synthase (EC 2.2.1.7). Genes: dxs (F8O05_04350, A0A7J5BEF9)
  D-glyceraldehyde 3-phosphate + pyruvate + H(+) = 1-deoxy-D-xylulose 5-phosphate + CO2 [RHEA:12605]
